Organism: Corynebacterium epidermidicanis. Proteins placed by automatic annotation (unreviewed entries).

Member: molybdopterin molybdotransferase (EC 2.10.1.1). Genes: moeA1 (CEPID_04050, A0A0G3GT33)
  adenylyl-molybdopterin + molybdate = Mo-molybdopterin + AMP + H(+) [RHEA:35047]

Pathway: molybdopterin biosynthesis (cofactor biosynthesis) in Corynebacterium epidermidicanis.
